EMBL GEMs Rhodococcus zopfii NBRC 100606 JCM 9919: Alanine and Aspartate Metabolism
Organism: Rhodococcus zopfii NBRC 100606 JCM 9919
6 reactions and 11 genes.
The model file names no subsystems; reactions are grouped by the subsystem or pathway that their identifiers have in BiGG, VMH, KEGG or MetaCyc, so a group may be only a fragment of its pathway.

1. Alanine racemase, EC 5.1.1.1
   L-Alanine ⇌ D-Alanine  (cytosol)
   Genes: WP_072813703.1

2. D-Amino acid dehydrogenase, EC 1.4.99.1
   D-Alanine + Flavin adenine dinucleotide oxidized + H2O → Flavin adenine dinucleotide reduced + Ammonium + Pyruvate  (cytosol)
   Genes: WP_072811362.1

3. L-alanine transaminase, EC 2.6.1.2
   2-Oxoglutarate + L-Alanine ⇌ L-Glutamate + Pyruvate  (cytosol)
   Genes: WP_072808817.1 or WP_072810797.1 or WP_083583474.1

4. Aspartate transaminase, EC 2.6.1.1
   2-Oxoglutarate + L-Aspartate ⇌ L-Glutamate + Oxaloacetate  (cytosol)
   Genes: WP_072808817.1 or WP_072809637.1 or WP_072809895.1 or WP_072814992.1

5. Asparagine synthase (glutamine-hydrolysing), EC 6.3.5.4
   L-Aspartate + ATP + L-Glutamine + H2O → AMP + L-Asparagine + L-Glutamate + H+ + Diphosphate  (cytosol)
   Genes: WP_072813778.1 or WP_072814718.1

6. L-aspartate oxidase, EC 1.4.3.2
   L-Aspartate + H2O + O2 → Hydrogen peroxide + Ammonium + Oxaloacetate  (cytosol)
   Genes: WP_072813051.1

Genes: WP_072813703.1, WP_072808817.1, WP_072810797.1, WP_083583474.1, WP_072813778.1, WP_072814718.1, WP_072813051.1, WP_072809637.1, WP_072809895.1, WP_072814992.1, WP_072811362.1